Organism: Carica papaya
Source: MapMan bin assignment (PLAZA 5.0)

Genes assigned to this bin (1):
- Cpa.g.sc30.68

MapMan bin: Cell cycle organisation > DNA replication > preinitiation > MCM replicative DNA helicase complex > component MCM6
Identifier: 13.2.1.2.5
Parent bin: Cell cycle organisation > DNA replication > preinitiation > MCM replicative DNA helicase complex
